Organism: Micromonas commoda
Source: MapMan bin assignment (PLAZA 5.0)

Genes assigned to this bin (1):
- MCO14G231

MapMan bin: Protein biosynthesis > translation initiation > Pre-Initiation Complex (PIC) module > eIF2 Met-tRNA binding factor activity > eIF2 Met-tRNA binding factor complex > component eIF2-gamma
Identifier: 17.4.1.2.1.3
Parent bin: Protein biosynthesis > translation initiation > Pre-Initiation Complex (PIC) module > eIF2 Met-tRNA binding factor activity > eIF2 Met-tRNA binding factor complex
